EMBL GEMs Syntrophobacter fumaroxidans MPOB: NAD Metabolism
Organism: Syntrophobacter fumaroxidans MPOB
5 reactions and 3 genes.
The model file names no subsystems; reactions are grouped by the subsystem or pathway that their identifiers have in BiGG, VMH, KEGG or MetaCyc, so a group may be only a fragment of its pathway.

1. Nicotinate-mononucleotide adenylyltransferase, EC 6.3.5.1
   ATP + Deamino-NAD+ + L-Glutamine + H2O → AMP + L-Glutamate + H+ + NAD+ + Diphosphate  (cytosol)
   Genes: WP_011697444.1

2. Nicotinamide ribonucleotide phosphohydrolase, EC 3.1.3.5
   H2O + NMN → Phosphate + N Ribosylnicotinamide C11H15N2O5  (cytosol)
   Genes: WP_011697612.1

3. Purine nucleoside phosphorylase, EC 2.4.2.1
   Phosphate + N Ribosylnicotinamide C11H15N2O5 ⇌ H+ + Nicotinamide + Alpha-D-Ribose 1-phosphate  (cytosol)
   Genes: WP_011699800.1

4. Nucleotide phosphatase, EC 2.4.2.1
   H+ + Nicotinate + Alpha-D-Ribose 1-phosphate → Phosphate + Nicotinate D-ribonucleoside  (cytosol)
   Genes: WP_011699800.1

5. Nicotinate D-ribonucleotide synthase (ATP), EC 2.7.1.173
   ATP + Nicotinate D-ribonucleoside → ADP + H+ + Nicotinate D-ribonucleotide  (cytosol)
   Genes: WP_011697612.1